Organism: Mus musculus (translated from human by orthology)
Evidence: text mining, prediction, high-throughput screens or automatic expansion of pathway diagrams; not curated as such by hand

Text-mined or predicted regulation:
Transcription factors without a cited paper, each regulates transcription of [this gene product]: Cebpa, Ctcf, Ets1, Fos, Foxa1, Stat1, Tfap2c, Tp53 [PAZAR, DoRothEA confidence D]; Nfyb [ReMap, DoRothEA confidence D]

Target: Dlgap5
Identifier: A0A0R4J0G7